UMP biosynthesis via salvage pathway in Hyalangium minutum

Class: Pyrimidine metabolism. Proteins placed by automatic annotation (unreviewed entries).

Sub-pathway: UMP from uridine
Step 1 of 1: uridine/cytidine kinase (EC 2.7.1.48). Genes: DB31_9103 (A0A085WGS6)
  uridine + ATP = UMP + ADP + H(+) [RHEA:16825]
  cytidine + ATP = CMP + ADP + H(+) [RHEA:24674]
